# Other glycan degradation - Lodderomyces beijingensis
KEGG pathway lbg00511
Organism: Lodderomyces beijingensis (Eukaryotes > Fungi > Ascomycetes > Pichiomycetes)
Projected from a reference pathway through KEGG orthologs, so not all of it need apply to this organism.
Class: Metabolism > Glycan biosynthesis and metabolism

## Genes
LODBEIA_P00050 (92205201): (RefSeq) uncharacterized protein [K12373; EC 3.2.1.52]
LODBEIA_P11630 (92206359): (RefSeq) uncharacterized protein [K12373; EC 3.2.1.52]
LODBEIA_P11720 (92206368): (RefSeq) uncharacterized protein [K12373; EC 3.2.1.52]
LODBEIA_P21150 (92207311): (RefSeq) uncharacterized protein [K12373; EC 3.2.1.52]
LODBEIA_P30820 (92208278): (RefSeq) uncharacterized protein [K12373; EC 3.2.1.52]
LODBEIA_P33880 (92208584): (RefSeq) uncharacterized protein [K12373; EC 3.2.1.52]
LODBEIA_P39230 (92209119): (RefSeq) uncharacterized protein [K12373; EC 3.2.1.52]
LODBEIA_P47330 (92209929): (RefSeq) uncharacterized protein [K12373; EC 3.2.1.52]
LODBEIA_P47420 (92209938): (RefSeq) uncharacterized protein [K12373; EC 3.2.1.52]
LODBEIA_P57570 (92210953): (RefSeq) uncharacterized protein [K12373; EC 3.2.1.52]
AMS1 (92209185): (RefSeq) uncharacterized protein [K01191; EC 3.2.1.24]
LODBEIA_P09870 (92206183): (RefSeq) uncharacterized protein [K01192; EC 3.2.1.25]
